DUMP biosynthesis in Acinetobacter tjernbergiae DSM 14971 = CIP 107465

Class: Pyrimidine metabolism. Proteins placed by automatic annotation (unreviewed entries).

Sub-pathway: dUMP from dCTP (dUTP route)
Step 1 of 2: dCTP deaminase (EC 3.5.4.13). Genes: dcd (F990_01184, V2V5N2)
  dCTP + H2O + H(+) = dUTP + NH4(+) [RHEA:22680]
Step 2 of 2: dUTP diphosphatase (EC 3.6.1.23). Genes: dut (F990_02695, V2V0P7)
  dUTP + H2O = dUMP + diphosphate + H(+) [RHEA:10248]
